Cyanoamino acid metabolism - Amycolatopsis cynarae
KEGG pathway acyn00460
Organism: Amycolatopsis cynarae (Prokaryotes > Bacteria > Actinomycetota > Amycolatopsis)
Genes are placed on KEGG's reference pathway by orthology. The organism may not use every step.
Only part of this genome's gene assignments is listed here.
Class: Metabolism > Metabolism of other amino acids

Reactions
Dhurrin => (S)-4-Hydroxymandelonitrile. Dhurrin + H2O <=> (S)-4-Hydroxymandelonitrile + beta-D-Glucose (R10035, EC 3.2.1.21). Catalysed by beta-glucosidase: ORV05_17775; beta-glucosidase: ORV05_26970.
Glycine <=> L-Serine. 5,10-Methylenetetrahydrofolate + Glycine + H2O <=> Tetrahydrofolate + L-Serine (R00945, EC 2.1.2.1). Catalysed by glycine hydroxymethyltransferase: ORV05_35530.
Prunasin => Mandelonitrile. Prunasin + H2O <=> Mandelonitrile + D-Glucose (R02558, EC 3.2.1.21). Catalysed by beta-glucosidase: ORV05_17775; beta-glucosidase: ORV05_26970.
Amygdalin => Prunasin. Prunasin + D-Glucose <=> Amygdalin + H2O (R02985, EC 3.2.1.21). Catalysed by beta-glucosidase: ORV05_17775; beta-glucosidase: ORV05_26970.
Lotaustralin => (2R)-2-Hydroxy-2-methylbutanenitrile. Lotaustralin + H2O <=> (2R)-2-Hydroxy-2-methylbutanenitrile + beta-D-Glucose (R10039, EC 3.2.1.21). Catalysed by beta-glucosidase: ORV05_17775; beta-glucosidase: ORV05_26970.
Linamarin => Acetone cyanohydrin. Linamarin + H2O <=> Acetone cyanohydrin + beta-D-Glucose (R10040, EC 3.2.1.21). Catalysed by beta-glucosidase: ORV05_17775; beta-glucosidase: ORV05_26970.
